Glycosylphosphatidylinositol-anchor biosynthesis in Aspergillus minisclerotigenes

Class: Glycolipid biosynthesis. Proteins placed by automatic annotation (unreviewed entries).

Other members. Genes: BDV30DRAFT_219554 (A0A5N6IM30), BDV30DRAFT_231816 (A0A5N6IPV1), BDV30DRAFT_218397 (A0A5N6IR58), BDV30DRAFT_218196 (A0A5N6ITM8), BDV30DRAFT_216136 (A0A5N6IUI0), BDV30DRAFT_215398 (A0A5N6IVW2), BDV30DRAFT_239005 (A0A5N6J1Y9), BDV30DRAFT_212057 (A0A5N6J2J6), BDV30DRAFT_211111 (A0A5N6J2Q1), BDV30DRAFT_92247 (A0A5N6J8G5), BDV30DRAFT_209242 (A0A5N6J8L5), BDV30DRAFT_224802 (A0A5N6JCC6), BDV30DRAFT_236412 (A0A5N6JCW8), BDV30DRAFT_205551 (A0A5N6JDE4), BDV30DRAFT_235304 (A0A5N6JDW9), BDV30DRAFT_205080 (A0A5N6JEX1), BDV30DRAFT_203638 (A0A5N6JHE7), BDV30DRAFT_250816 (A0A5N6JJI7), BDV30DRAFT_232829 (A0A5N6JM07), BDV30DRAFT_245384 (A0A5N6JNK3)
